Glycerophospholipid metabolism in Bacillus caseinilyticus SP
Subsystem of EMBL GEMs Bacillus caseinilyticus SP, a genome-scale metabolic model of Bacillus caseinilyticus SP. It holds 103 reactions and 15 genes.
The model file names no subsystems; reactions are grouped by the subsystem or pathway that their identifiers have in BiGG, VMH, KEGG or MetaCyc, so a group may be only a fragment of its pathway.

- 2-Acyl-sn-glycero-3-phosphoethanolamine (n-C14:0) + ATP + Tetradecanoate (n-C14:0) -> AMP + Phosphatidylethanolamine (ditetradecanoyl, n-C14:0) + Diphosphate in the cytosol. 2-acyl-glycerophospho-ethanolamine acyltransferase (n-C14:0), encoded by WP_090892942.1.
- 2-Acyl-sn-glycero-3-phosphoethanolamine (n-C18:1) + ATP + Octadecenoate (n-C18:1) -> AMP + Phosphatidylethanolamine (dioctadec-11-enoyl, n-C18:1) + Diphosphate in the cytosol. 2-acyl-glycerophospho-ethanolamine acyltransferase (n-C18:1), encoded by WP_090892942.1.
- 2-Acyl-sn-glycero-3-phosphoglycerol (n-C14:0) + ATP + Tetradecanoate (n-C14:0) -> AMP + Phosphatidylglycerol (ditetradecanoyl, n-C14:0) + Diphosphate in the cytosol. 2-acyl-glycerophospho-glycerol acyltransferase (n-C14:0), encoded by WP_090892942.1.
- 2-Acyl-sn-glycero-3-phosphoglycerol (n-C18:1) + ATP + Octadecenoate (n-C18:1) -> AMP + Phosphatidylglycerol (dioctadec-11-enoyl, n-C18:1) + Diphosphate in the cytosol. 2-acyl-glycerophospho-glycerol acyltransferase (n-C18:1), encoded by WP_090892942.1.
- Dodecanoyl-ACP (n-C12:0ACP) + H+ + Phosphate -> Acyl carrier protein + Dodecanoly-phosphate (n-C12:0) in the cytosol. Acyl-(acyl carrier protein):phosphate acyltransferase (C12:0), no gene assigned.
- Dodecanoly-phosphate (n-C12:0) + H2O -> Dodecanoate (n-C12:0) + 2 H+ + Phosphate in the cytosol. Acylphosphatase (C12:0), encoded by WP_090884705.1.
- 2-Acyl-sn-glycero-3-phosphoethanolamine (n-C12:0) + ATP + Dodecanoate (n-C12:0) -> AMP + Phosphatidylethanolamine (didodecanoyl, n-C12:0) + Diphosphate in the cytosol. 2-acyl-glycerophospho-ethanolamine acyltransferase (n-C12:0), encoded by WP_090892942.1.
- 2-Acyl-sn-glycero-3-phosphoglycerol (n-C12:0) + ATP + Dodecanoate (n-C12:0) -> AMP + Phosphatidylglycerol (didodecanoyl, n-C12:0) + Diphosphate in the cytosol. 2-acyl-glycerophospho-glycerol acyltransferase (n-C12:0), encoded by WP_090892942.1.
- H+ + Phosphate + Cis-tetradec-7-enoyl-[acyl-carrier protein] (n-C14:1) -> Acyl carrier protein + Tetradecanoyl-phosphate (n-C14:1) in the cytosol. Acyl-(acyl carrier protein):phosphate acyltransferase (C14:1), no gene assigned.
- Glycerol 3-phosphate + Tetradecanoyl-phosphate (n-C14:1) -> 1-tetradec-7-enoyl-sn-glycerol 3-phosphate + H+ + Phosphate in the cytosol. Acyl-phosphate:glycerol-3-phosphate acyltransferase (C14:1), encoded by WP_090885651.1 or WP_090887919.1.
- 1-tetradec-7-enoyl-sn-glycerol 3-phosphate + Cis-tetradec-7-enoyl-[acyl-carrier protein] (n-C14:1) -> Acyl carrier protein + 1,2-ditetradec-7-enoyl-sn-glycerol 3-phosphate in the cytosol. 1-tetradec-7-enoyl-sn-glycerol 3-phosphate O-acyltransferase (n-C14:1) (EC 2.3.1.51), no gene assigned.
- CTP + H+ + 1,2-ditetradec-7-enoyl-sn-glycerol 3-phosphate -> CDP-1,2-ditetradec-7-enoylglycerol + Diphosphate in the cytosol. CDP-diacylglycerol synthetase (n-C14:1) (EC 2.7.7.41), no gene assigned.
- CDP-1,2-ditetradec-7-enoylglycerol + Glycerol 3-phosphate -> CMP + H+ + Phosphatidylglycerophosphate (ditetradec-7-enoyl, n-C14:1) in the cytosol. Phosphatidylglycerol synthase (n-C14:1), encoded by WP_090890942.1.
- H2O + Tetradecanoyl-phosphate (n-C14:1) -> 2 H+ + Phosphate + Tetradecenoate (n-C14:1) in the cytosol. Acylphosphatase (C14:1), encoded by WP_090884705.1.
- 2-Acyl-sn-glycero-3-phosphoethanolamine (n-C14:1) + ATP + Tetradecenoate (n-C14:1) -> AMP + Phosphatidylethanolamine (ditetradec-7-enoyl, n-C14:1) + Diphosphate in the cytosol. 2-acyl-glycerophospho-ethanolamine acyltransferase (n-C14:1), encoded by WP_090892942.1.
- 2-Acyl-sn-glycero-3-phosphoglycerol (n-C14:1) + ATP + Tetradecenoate (n-C14:1) -> AMP + Phosphatidylglycerol (ditetradec-7-enoyl, n-C14:1) + Diphosphate in the cytosol. 2-acyl-glycerophospho-glycerol acyltransferase (n-C14:1), encoded by WP_090892942.1.
- 1,2-Diacyl-sn-glycerol (dioctadecanoyl, n-C18:0) + ATP -> ADP + H+ + 1,2-dioctadecanoyl-sn-glycerol 3-phosphate in the cytosol. Diacylglycerol kinase (n-C18:0), no gene assigned.
- CTP + H+ + 1,2-dioctadecanoyl-sn-glycerol 3-phosphate -> CDP-1,2-dioctadecanoylglycerol + Diphosphate in the cytosol. CDP-diacylglycerol synthetase (n-C18:0) (EC 2.7.7.41), encoded by WP_090892321.1.
- CDP-1,2-dioctadecanoylglycerol + Glycerol 3-phosphate -> CMP + H+ + Phosphatidylglycerophosphate (dioctadecanoyl, n-C18:0) in the cytosol. Phosphatidylglycerol synthase (n-C18:0) (EC 2.7.8.5), encoded by WP_090890942.1.
- CDP-1,2-dioctadecanoylglycerol + L-Serine -> CMP + H+ + Phosphatidylserine (dioctadecanoyl, n-C18:0) in the cytosol. Phosphatidylserine syntase (n-C18:0) (EC 2.7.8.8), encoded by WP_090884793.1 or WP_090890942.1.
- H+ + Phosphatidylserine (dioctadecanoyl, n-C18:0) -> CO2 + Phosphatidylethanolamine (dioctadecanoyl, n-C18:0) in the cytosol. Phosphatidylserine decarboxylase (n-C18:0) (EC 4.1.1.65), no gene assigned.
- 2-dodecanoyl-sn-glycerol 3-phosphate + H2O -> Dodecanoate (n-C12:0) + Glycerol 3-phosphate + 2 H+ in the cytosol. Lysophospholipase L2 (2-acylglycerophosphotidate, n-C12:0) (EC 3.1.1.5), no gene assigned.
- Dodecanoyl-ACP (n-C12:0ACP) + Glycerol 3-phosphate -> 1-dodecanoyl-sn-glycerol 3-phosphate + Acyl carrier protein in the cytosol. Glycerol-3-phosphate acyltransferase (C12:0) (EC 2.3.1.15), encoded by WP_090887270.1.
- 1-dodecanoyl-sn-glycerol 3-phosphate + Dodecanoyl-ACP (n-C12:0ACP) -> Acyl carrier protein + 1,2-didodecanoyl-sn-glycerol 3-phosphate in the cytosol. 1-tetradecanoyl-sn-glycerol 3-phosphate O-acyltransferase (n-C12:0) (EC 2.3.1.51), no gene assigned.
- CTP + H+ + 1,2-didodecanoyl-sn-glycerol 3-phosphate -> CDP-1,2-didodecanoylglycerol + Diphosphate in the cytosol. CDP-diacylglycerol synthetase (n-C12:0) (EC 2.7.7.41), encoded by WP_090892321.1.
- CDP-1,2-didodecanoylglycerol + Glycerol 3-phosphate -> CMP + H+ + Phosphatidylglycerophosphate (didodecanoyl, n-C12:0) in the cytosol. Phosphatidylglycerol synthase (n-C12:0) (EC 2.7.8.5), encoded by WP_090890942.1.
- Glycerol 3-phosphate + Myristoyl-ACP (n-C14:0ACP) -> 1-tetradecanoyl-sn-glycerol 3-phosphate + Acyl carrier protein in the cytosol. Glycerol-3-phosphate acyltransferase (C14:0) (EC 2.3.1.15), encoded by WP_090887270.1.
- 1-tetradecanoyl-sn-glycerol 3-phosphate + Myristoyl-ACP (n-C14:0ACP) -> Acyl carrier protein + 1,2-ditetradecanoyl-sn-glycerol 3-phosphate in the cytosol. 1-tetradecanoyl-sn-glycerol 3-phosphate O-acyltransferase (n-C14:0) (EC 2.3.1.51), no gene assigned.
- CTP + H+ + 1,2-ditetradecanoyl-sn-glycerol 3-phosphate -> CDP-1,2-ditetradecanoylglycerol + Diphosphate in the cytosol. CDP-diacylglycerol synthetase (n-C14:0) (EC 2.7.7.41), encoded by WP_090892321.1.
- CDP-1,2-ditetradecanoylglycerol + Glycerol 3-phosphate -> CMP + H+ + Phosphatidylglycerophosphate (ditetradecanoyl, n-C14:0) in the cytosol. Phosphatidylglycerol synthase (n-C14:0), encoded by WP_090890942.1.
- Glycerol 3-phosphate + Palmitoyl-ACP (n-C16:0ACP) -> 1-hexadecanoyl-sn-glycerol 3-phosphate + Acyl carrier protein in the cytosol. Glycerol-3-phosphate acyltransferase (C16:0) (EC 2.3.1.15), encoded by WP_090887270.1 or WP_090887919.1.
- 1-hexadecanoyl-sn-glycerol 3-phosphate + Palmitoyl-ACP (n-C16:0ACP) -> Acyl carrier protein + 1,2-dihexadecanoyl-sn-glycerol 3-phosphate in the cytosol. 1-hexadecanoyl-sn-glycerol 3-phosphate O-acyltransferase (n-C16:0) (EC 2.3.1.51), encoded by WP_090887900.1.
- CTP + H+ + 1,2-dihexadecanoyl-sn-glycerol 3-phosphate -> CDP-1,2-dihexadecanoylglycerol + Diphosphate in the cytosol. CDP-diacylglycerol synthetase (n-C16:0) (EC 2.7.7.41), encoded by WP_090892321.1.
- CDP-1,2-dihexadecanoylglycerol + Glycerol 3-phosphate -> CMP + H+ + Phosphatidylglycerophosphate (dihexadecanoyl, n-C16:0) in the cytosol. Phosphatidylglycerol synthase (n-C16:0) (EC 2.7.8.5), encoded by WP_090890942.1.
- CDP-1,2-dihexadecanoylglycerol + L-Serine -> CMP + H+ + Phosphatidylserine (dihexadecanoyl, n-C16:0) in the cytosol. Phosphatidylserine syntase (n-C16:0) (EC 2.7.8.8), encoded by WP_090884793.1 or WP_090890942.1.
- H+ + Phosphatidylserine (dihexadecanoyl, n-C16:0) -> CO2 + Phosphatidylethanolamine (dihexadecanoyl, n-C16:0) in the cytosol. Phosphatidylserine decarboxylase (n-C16:0) (EC 4.1.1.65), no gene assigned.
- Glycerol 3-phosphate + Cis-hexadec-9-enoyl-[acyl-carrier protein] (n-C16:1) -> 1-hexadec-9-enoyl-sn-glycerol 3-phosphate + Acyl carrier protein in the cytosol. Glycerol-3-phosphate acyltransferase (C16:1) (EC 2.3.1.15), encoded by WP_090887270.1 or WP_090887919.1.
- 1-hexadec-9-enoyl-sn-glycerol 3-phosphate + Cis-hexadec-9-enoyl-[acyl-carrier protein] (n-C16:1) -> Acyl carrier protein + 1,2-dihexadec-9-enoyl-sn-glycerol 3-phosphate in the cytosol. 1-hexadec-7-enoyl-sn-glycerol 3-phosphate O-acyltransferase (n-C16:1) (EC 2.3.1.51), encoded by WP_090887900.1.
- CTP + H+ + 1,2-dihexadec-9-enoyl-sn-glycerol 3-phosphate -> CDP-1,2-dihexadec-9-enoylglycerol + Diphosphate in the cytosol. CDP-diacylglycerol synthetase (n-C16:1) (EC 2.7.7.41), encoded by WP_090892321.1.
- CDP-1,2-dihexadec-9-enoylglycerol + Glycerol 3-phosphate -> CMP + H+ + Phosphatidylglycerophosphate (dihexadec-9-enoyl, n-C16:1) in the cytosol. Phosphatidylglycerol synthase (n-C16:1) (EC 2.7.8.5), encoded by WP_090890942.1.
- Glycerol 3-phosphate + Octadecanoyl-ACP (n-C18:0ACP) -> 1-octadecanoyl-sn-glycerol 3-phosphate + Acyl carrier protein in the cytosol. Glycerol-3-phosphate acyltransferase (C18:0) (EC 2.3.1.15), encoded by WP_090887270.1 or WP_090887919.1.
- 1-octadecanoyl-sn-glycerol 3-phosphate + Octadecanoyl-ACP (n-C18:0ACP) -> Acyl carrier protein + 1,2-dioctadecanoyl-sn-glycerol 3-phosphate in the cytosol. 1-octadecanoyl-sn-glycerol 3-phosphate O-acyltransferase (n-C18:0) (EC 2.3.1.51), encoded by WP_090887900.1.
- Glycerol 3-phosphate + Cis-octadec-11-enoyl-[acyl-carrier protein] (n-C18:1) -> 1-octadec-11-enoyl-sn-glycerol 3-phosphate + Acyl carrier protein in the cytosol. Glycerol-3-phosphate acyltransferase (C18:1) (EC 2.3.1.15), encoded by WP_090887270.1 or WP_090887919.1.
- 1-octadec-11-enoyl-sn-glycerol 3-phosphate + Cis-octadec-11-enoyl-[acyl-carrier protein] (n-C18:1) -> Acyl carrier protein + 1,2-dioctadec-11-enoyl-sn-glycerol 3-phosphate in the cytosol. 1-octadec-7-enoyl-sn-glycerol 3-phosphate O-acyltransferase (n-C18:1) (EC 2.3.1.51), encoded by WP_090887900.1.
- CTP + H+ + 1,2-dioctadec-11-enoyl-sn-glycerol 3-phosphate -> CDP-1,2-dioctadec-11-enoylglycerol + Diphosphate in the cytosol. CDP-diacylglycerol synthetase (n-C18:1) (EC 2.7.7.41), encoded by WP_090892321.1.
- CDP-1,2-dioctadec-11-enoylglycerol + Glycerol 3-phosphate -> CMP + H+ + Phosphatidylglycerophosphate (dioctadec-11-enoyl, n-C18:1) in the cytosol. Phosphatidylglycerol synthase (n-C18:1) (EC 2.7.8.5), encoded by WP_090890942.1.
- Glycerol 3-phosphate + NAD+ <-> Dihydroxyacetone phosphate + H+ + NADH in the cytosol. Glycerol-3-phosphate dehydrogenase (NAD) (EC 1.1.1.94), encoded by WP_090887922.1.
- Glycerol 3-phosphate + Menaquinone 7 -> Dihydroxyacetone phosphate + Menaquinol 7 in the cytosol. Glycerol 3 phosphate dehydrogenase  menaquinone 7, encoded by WP_090890314.1.
- 2-tetradec-7-enoyl-sn-glycerol 3-phosphate + H2O -> Glycerol 3-phosphate + 2 H+ + Tetradecenoate (n-C14:1) in the cytosol. Lysophospholipase L2 (2-acylglycerophosphotidate, n-C14:1) (EC 3.1.1.5), no gene assigned.
- 2-Acyl-sn-glycero-3-phosphoethanolamine (n-C16:0) + H2O -> Sn-Glycero-3-phosphoethanolamine + H+ + Hexadecanoate (n-C16:0) in the cytosol. Lysophospholipase L2 (2-acylglycerophosphoethanolamine, n-C16:0) (EC 3.1.1.5), encoded by WP_090891017.1.
- Sn-Glycero-3-phosphoethanolamine + H2O -> Ethanolamine + Glycerol 3-phosphate + H+ in the cytosol. Glycerophosphodiester phosphodiesterase (Glycerophosphoethanolamine) (EC 3.1.4.46), encoded by WP_090890689.1 or WP_090891053.1.
- 2-Acyl-sn-glycero-3-phosphoethanolamine (n-C16:0) + ATP + Hexadecanoate (n-C16:0) -> AMP + Phosphatidylethanolamine (dihexadecanoyl, n-C16:0) + Diphosphate in the cytosol. 2-acyl-glycerophospho-ethanolamine acyltransferase (n-C16:0) (EC 2.3.1.40), encoded by WP_090892942.1.
- 2-Acyl-sn-glycero-3-phosphoglycerol (n-C16:0) + ATP + Hexadecanoate (n-C16:0) -> AMP + Phosphatidylglycerol (dihexadecanoyl, n-C16:0) + Diphosphate in the cytosol. 2-acyl-glycerophospho-glycerol acyltransferase (n-C16:0), encoded by WP_090892942.1.
- 2-Acyl-sn-glycero-3-phosphoethanolamine (n-C18:0) + H2O -> Sn-Glycero-3-phosphoethanolamine + H+ + Octadecanoate (n-C18:0) in the cytosol. Lysophospholipase L2 (2-acylglycerophosphoethanolamine, n-C18:0) (EC 3.1.1.5), encoded by WP_090891017.1.
- 2-Acyl-sn-glycero-3-phosphoethanolamine (n-C18:0) + ATP + Octadecanoate (n-C18:0) -> AMP + Phosphatidylethanolamine (dioctadecanoyl, n-C18:0) + Diphosphate in the cytosol. 2-acyl-glycerophospho-ethanolamine acyltransferase (n-C18:0) (EC 2.3.1.40), encoded by WP_090892942.1.
- 2-Acyl-sn-glycero-3-phosphoglycerol (n-C18:0) + ATP + Octadecanoate (n-C18:0) -> AMP + Phosphatidylglycerol (dioctadecanoyl, n-C18:0) + Diphosphate in the cytosol. 2-acyl-glycerophospho-glycerol acyltransferase (n-C18:0), encoded by WP_090892942.1.
- 2-Acyl-sn-glycero-3-phosphoglycerol (n-C16:1) + H2O -> Glycerophosphoglycerol + H+ + Hexadecenoate (n-C16:1) in the cytosol. Lysophospholipase L2 (2-acylglycerophosphoglycerol, n-C16:1), no gene assigned.
- Glycerophosphoglycerol + H2O -> Glycerol + Glycerol 3-phosphate + H+ in the cytosol. Glycerophosphodiester phosphodiesterase (Glycerophosphoglycerol) (EC 3.1.4.46), encoded by WP_090890689.1 or WP_090891053.1.
- 2-Acyl-sn-glycero-3-phosphoethanolamine (n-C16:1) + ATP + Hexadecenoate (n-C16:1) -> AMP + Phosphatidylethanolamine (dihexadec-9enoyl, n-C16:1) + Diphosphate in the cytosol. 2-acyl-glycerophospho-ethanolamine acyltransferase (n-C16:1), encoded by WP_090892942.1.
- 2-Acyl-sn-glycero-3-phosphoglycerol (n-C16:1) + ATP + Hexadecenoate (n-C16:1) -> AMP + Phosphatidylglycerol (dihexadec-9-enoyl, n-C16:1) + Diphosphate in the cytosol. 2-acyl-glycerophospho-glycerol acyltransferase (n-C16:1), encoded by WP_090892942.1.
- H2O + Phosphatidylglycerophosphate (didodecanoyl, n-C12:0) -> Phosphatidylglycerol (didodecanoyl, n-C12:0) + Phosphate in the periplasm. Phosphatidylglycerol phosphate phosphatase (periplasm, n-C14:0) (EC 3.1.3.27), no gene assigned.
- 2 Phosphatidylglycerol (didodecanoyl, n-C12:0) <-> Cardiolipin (tetradodecanoyl, n-C12:0) + Glycerol in the periplasm. Cardiolipin synthase (periplasmic, n-C12:0), encoded by WP_090892365.1.
- Cardiolipin (tetradodecanoyl, n-C12:0) + H2O -> H+ + 1,2-didodecanoyl-sn-glycerol 3-phosphate + Phosphatidylglycerol (didodecanoyl, n-C12:0) in the periplasm. Cardiolipin hydrolase (periplasm, n-C12:0), no gene assigned.
- H2O + 1,2-didodecanoyl-sn-glycerol 3-phosphate -> 2-dodecanoyl-sn-glycerol 3-phosphate + Dodecanoate (n-C12:0) in the periplasm. Phospholipase A1 (phosphatidate, n-C12:0) (periplasm) (EC 3.1.1.32), no gene assigned.
- H2O + Phosphatidylglycerol (didodecanoyl, n-C12:0) -> 2-Acyl-sn-glycero-3-phosphoglycerol (n-C12:0) + Dodecanoate (n-C12:0) + H+ in the periplasm. Phospholipase A1 (phosphatidylglycerol, n-C12:0) (periplasm), no gene assigned.
- 2 Phosphatidylglycerol (ditetradecanoyl, n-C14:0) <-> Cardiolipin (tetratetradecanoyl, n-C14:0) + Glycerol in the periplasm. Cardiolipin synthase (periplasmic, n-C14:0), encoded by WP_090892365.1.
- Cardiolipin (tetratetradecanoyl, n-C14:0) + H2O -> H+ + 1,2-ditetradecanoyl-sn-glycerol 3-phosphate + Phosphatidylglycerol (ditetradecanoyl, n-C14:0) in the periplasm. Cardiolipin hydrolase (periplasm, n-C14:0), no gene assigned.
- H2O + 1,2-ditetradecanoyl-sn-glycerol 3-phosphate -> 1-tetradecanoyl-sn-glycerol 3-phosphate + H+ + Tetradecanoate (n-C14:0) in the periplasm. Phospholipase A2 (phosphatidate, n-C14:0) (periplasm) (EC 3.1.1.4), no gene assigned.
- 1-tetradecanoyl-sn-glycerol 3-phosphate + H2O -> Glycerol 3-phosphate + H+ + Tetradecanoate (n-C14:0) in the periplasm. Lysophospholipase L1 (2-acylglycerophosphotidate, n-C14:0) (periplasm) (EC 3.1.1.5), no gene assigned.
- H2O + Phosphatidylglycerol (ditetradecanoyl, n-C14:0) -> 2-Acyl-sn-glycero-3-phosphoglycerol (n-C14:0) + H+ + Tetradecanoate (n-C14:0) in the periplasm. Phospholipase A1 (phosphatidylglycerol, n-C14:0) (periplasm), no gene assigned.
- 2 Phosphatidylglycerol (ditetradec-7-enoyl, n-C14:1) <-> Cardiolipin (tetratetradec-7-enoyl, n-C14:1) + Glycerol in the periplasm. Cardiolipin synthase (periplasmic, n-C14:1), encoded by WP_090892365.1.
- Cardiolipin (tetratetradec-7-enoyl, n-C14:1) + H2O -> H+ + 1,2-ditetradec-7-enoyl-sn-glycerol 3-phosphate + Phosphatidylglycerol (ditetradec-7-enoyl, n-C14:1) in the periplasm. Cardiolipin hydrolase (periplasm, n-C14:1), no gene assigned.
- H2O + 1,2-ditetradec-7-enoyl-sn-glycerol 3-phosphate -> 2-tetradec-7-enoyl-sn-glycerol 3-phosphate + Tetradecenoate (n-C14:1) in the periplasm. Phospholipase A1 (phosphatidate, n-C14:1) (periplasm) (EC 3.1.1.32), no gene assigned.
- H2O + Phosphatidylglycerol (ditetradec-7-enoyl, n-C14:1) -> 2-Acyl-sn-glycero-3-phosphoglycerol (n-C14:1) + H+ + Tetradecenoate (n-C14:1) in the periplasm. Phospholipase A1 (phosphatidylglycerol, n-C14:1) (periplasm), no gene assigned.
- 2 Phosphatidylglycerol (dihexadecanoyl, n-C16:0) <-> Cardiolipin (tetrahexadecanoyl, n-C16:0) + Glycerol in the periplasm. Cardiolipin synthase (periplasmic, n-C16:0), encoded by WP_090892365.1.
- Cardiolipin (tetrahexadecanoyl, n-C16:0) + H2O -> H+ + 1,2-dihexadecanoyl-sn-glycerol 3-phosphate + Phosphatidylglycerol (dihexadecanoyl, n-C16:0) in the periplasm. Cardiolipin hydrolase (periplasm, n-C16:0), no gene assigned.
- H2O + 1,2-dihexadecanoyl-sn-glycerol 3-phosphate -> 1-hexadecanoyl-sn-glycerol 3-phosphate + H+ + Hexadecanoate (n-C16:0) in the periplasm. Phospholipase A2 (phosphatidate, n-C16:0) (periplasm) (EC 3.1.1.4), no gene assigned.
- 1-hexadecanoyl-sn-glycerol 3-phosphate + H2O -> Glycerol 3-phosphate + H+ + Hexadecanoate (n-C16:0) in the periplasm. Lysophospholipase L1 (2-acylglycerophosphotidate, n-C16:0) (periplasm) (EC 3.1.1.5), no gene assigned.
- H2O + Phosphatidylglycerol (dihexadecanoyl, n-C16:0) -> 2-Acyl-sn-glycero-3-phosphoglycerol (n-C16:0) + H+ + Hexadecanoate (n-C16:0) in the periplasm. Phospholipase A1 (phosphatidylglycerol, n-C16:0) (periplasm), no gene assigned.
- 2 Phosphatidylglycerol (dioctadecanoyl, n-C18:0) <-> Cardiolipin (tetraoctadecanoyl, n-C18:0) + Glycerol in the periplasm. Cardiolipin synthase (periplasmic, n-C18:0), encoded by WP_090892365.1.
- Cardiolipin (tetraoctadecanoyl, n-C18:0) + H2O -> H+ + 1,2-dioctadecanoyl-sn-glycerol 3-phosphate + Phosphatidylglycerol (dioctadecanoyl, n-C18:0) in the periplasm. Cardiolipin hydrolase (periplasm, n-C18:0), no gene assigned.
- H2O + 1,2-dioctadecanoyl-sn-glycerol 3-phosphate -> 1,2-Diacyl-sn-glycerol (dioctadecanoyl, n-C18:0) + Phosphate in the periplasm. Phosphatidate phosphatase (periplasmic, n-C18:0), no gene assigned.
- H2O + Phosphatidylglycerol (dioctadecanoyl, n-C18:0) -> 2-Acyl-sn-glycero-3-phosphoglycerol (n-C18:0) + H+ + Octadecanoate (n-C18:0) in the periplasm. Phospholipase A1 (phosphatidylglycerol, n-C18:0) (periplasm), no gene assigned.
- 2 Phosphatidylglycerol (dioctadec-11-enoyl, n-C18:1) <-> Cardiolipin (tetraoctadec-11-enoyl, n-C18:1) + Glycerol in the periplasm. Cardiolipin synthase (periplasmic, n-C18:1), encoded by WP_090892365.1.
- Cardiolipin (tetraoctadec-11-enoyl, n-C18:1) + H2O -> H+ + 1,2-dioctadec-11-enoyl-sn-glycerol 3-phosphate + Phosphatidylglycerol (dioctadec-11-enoyl, n-C18:1) in the periplasm. Cardiolipin hydrolase (periplasm, n-C18:1), no gene assigned.
- H2O + 1,2-dioctadec-11-enoyl-sn-glycerol 3-phosphate -> 1-octadec-11-enoyl-sn-glycerol 3-phosphate + H+ + Octadecenoate (n-C18:1) in the periplasm. Phospholipase A2 (phosphatidate, n-C18:1) (periplasm), no gene assigned.
- 1-octadec-11-enoyl-sn-glycerol 3-phosphate + H2O -> Glycerol 3-phosphate + H+ + Octadecenoate (n-C18:1) in the periplasm. Lysophospholipase L1 (2-acylglycerophosphotidate, n-C18:1) (periplasm), no gene assigned.
- H2O + Phosphatidylglycerol (dioctadec-11-enoyl, n-C18:1) -> 2-Acyl-sn-glycero-3-phosphoglycerol (n-C18:1) + H+ + Octadecenoate (n-C18:1) in the periplasm. Phospholipase A1 (phosphatidylglycerol, n-C18:1) (periplasm), no gene assigned.
- H2O + Phosphatidylglycerophosphate (ditetradecanoyl, n-C14:0) -> Phosphatidylglycerol (ditetradecanoyl, n-C14:0) + Phosphate in the periplasm. Phosphatidylglycerol phosphate phosphatase (periplasm, n-C14:0), no gene assigned.
- H2O + Phosphatidylglycerophosphate (ditetradec-7-enoyl, n-C14:1) -> Phosphatidylglycerol (ditetradec-7-enoyl, n-C14:1) + Phosphate in the periplasm. Phosphatidylglycerol phosphate phosphatase (periplasm, n-C14:1), no gene assigned.
- H2O + Phosphatidylglycerophosphate (dihexadecanoyl, n-C16:0) -> Phosphatidylglycerol (dihexadecanoyl, n-C16:0) + Phosphate in the periplasm. Phosphatidylglycerol phosphate phosphatase (periplasm, n-C16:0) (EC 3.1.3.27), no gene assigned.
- H2O + Phosphatidylglycerophosphate (dihexadec-9-enoyl, n-C16:1) -> Phosphatidylglycerol (dihexadec-9-enoyl, n-C16:1) + Phosphate in the periplasm. Phosphatidylglycerol phosphate phosphatase (periplasm, n-C16:1) (EC 3.1.3.27), no gene assigned.
- H2O + Phosphatidylglycerol (dihexadec-9-enoyl, n-C16:1) -> 2-Acyl-sn-glycero-3-phosphoglycerol (n-C16:1) + H+ + Hexadecenoate (n-C16:1) in the periplasm. Phospholipase A1 (phosphatidylglycerol, n-C16:1) (periplasm), no gene assigned.
- H2O + Phosphatidylglycerophosphate (dioctadecanoyl, n-C18:0) -> Phosphatidylglycerol (dioctadecanoyl, n-C18:0) + Phosphate in the periplasm. Phosphatidylglycerol phosphate phosphatase (periplasm, n-C18:0) (EC 3.1.3.27), no gene assigned.
- H2O + Phosphatidylglycerophosphate (dioctadec-11-enoyl, n-C18:1) -> Phosphatidylglycerol (dioctadec-11-enoyl, n-C18:1) + Phosphate in the periplasm. Phosphatidylglycerol phosphate phosphatase (periplasm, n-C18:1) (EC 3.1.3.27), no gene assigned.
- H2O + Phosphatidylethanolamine (didodecanoyl, n-C12:0) -> 2-Acyl-sn-glycero-3-phosphoethanolamine (n-C12:0) + Dodecanoate (n-C12:0) + H+ in the periplasm. Phospholipase A1 (phosphatidylethanolamine, n-C12:0) (periplasm), no gene assigned.
- H2O + Phosphatidylethanolamine (ditetradecanoyl, n-C14:0) -> 2-Acyl-sn-glycero-3-phosphoethanolamine (n-C14:0) + H+ + Tetradecanoate (n-C14:0) in the periplasm. Phospholipase A1 (phosphatidylethanolamine, n-C14:0) (periplasm), no gene assigned.
- H2O + Phosphatidylethanolamine (ditetradec-7-enoyl, n-C14:1) -> 2-Acyl-sn-glycero-3-phosphoethanolamine (n-C14:1) + H+ + Tetradecenoate (n-C14:1) in the periplasm. Phospholipase A1 (phosphatidylethanolamine, n-C14:1) (periplasm), no gene assigned.
- H2O + Phosphatidylethanolamine (dihexadecanoyl, n-C16:0) -> 2-Acyl-sn-glycero-3-phosphoethanolamine (n-C16:0) + H+ + Hexadecanoate (n-C16:0) in the periplasm. Phospholipase A1 (phosphatidylethanolamine, n-C16:0) (periplasm) (EC 3.1.1.32), no gene assigned.
- H2O + Phosphatidylethanolamine (dihexadec-9enoyl, n-C16:1) -> 2-Acyl-sn-glycero-3-phosphoethanolamine (n-C16:1) + H+ + Hexadecenoate (n-C16:1) in the periplasm. Phospholipase A1 (phosphatidylethanolamine, n-C16:1) (periplasm), no gene assigned.
- H2O + Phosphatidylethanolamine (dioctadecanoyl, n-C18:0) -> 2-Acyl-sn-glycero-3-phosphoethanolamine (n-C18:0) + H+ + Octadecanoate (n-C18:0) in the periplasm. Phospholipase A1 (phosphatidylethanolamine, n-C18:0) (periplasm) (EC 3.1.1.32), no gene assigned.
- H2O + Phosphatidylethanolamine (dioctadec-11-enoyl, n-C18:1) -> 2-Acyl-sn-glycero-3-phosphoethanolamine (n-C18:1) + H+ + Octadecenoate (n-C18:1) in the periplasm. Phospholipase A1 (phosphatidylethanolamine, n-C18:1) (periplasm), no gene assigned.
- 5 H+ + 3 NADH + Sulfite -> 3 H2O + Hydrogen sulfide + 3 NAD+ in the cytosol. Sulfite reductase, no gene assigned.

Genes: WP_090892942.1, WP_090887900.1, WP_090885651.1, WP_090887919.1, WP_090884705.1, WP_090892365.1, WP_090892321.1, WP_090887270.1, WP_090887922.1, WP_090890314.1, WP_090890689.1, WP_090891053.1, WP_090891017.1, WP_090890942.1, WP_090884793.1